Organism: Trichoderma simmonsii. Proteins placed by automatic annotation (unreviewed entries).

Member: 2-(3-amino-3-carboxypropyl)histidine synthase (EC 2.5.1.108). Genes: H0G86_006025 (A0A8G0LFD2)
  L-histidyl-[translation elongation factor 2] + S-adenosyl-L-methionine = 2-[(3S)-amino-3-carboxypropyl]-L-histidyl-[translation elongation factor 2] + S-methyl-5'-thioadenosine + H(+) [RHEA:36783]
Member: diphthine methyl ester synthase (EC 2.1.1.314). Genes: H0G86_001174 (A0A8G0L130)
  2-[(3S)-amino-3-carboxypropyl]-L-histidyl-[translation elongation factor 2] + 4 S-adenosyl-L-methionine = diphthine methyl ester-[translation elongation factor 2] + 4 S-adenosyl-L-homocysteine + 3 H(+) [RHEA:42652]
Member. Genes: H0G86_005594 (A0A8G0PEK1)
  [3Fe-4S](1+)-[protein] + Fe(2+)-[Dph3] = [3Fe-4S](0)-[protein] + Fe(3+)-[Dph3] [RHEA:71235]
  2 [3Fe-4S](0)-[protein] + 2 Fe(2+)-[Dph3] + NADH = 2 [4Fe-4S](1+)-[protein] + 2 [Dph3] + NAD(+) + H(+) [RHEA:71239]
Other members. Genes: H0G86_005697 (A0A8G0LC29), H0G86_004003 (A0A8G0PEZ2)

Pathway: peptidyl-diphthamide biosynthesis (protein modification) in Trichoderma simmonsii.
